RAB33B: predicted functional interactions
Reactome functional interaction network. Organism: Homo sapiens.

- RAB33B has a predicted functional interaction (classifier score) with ATG12 (0.91), ATG16L1 (0.93), ATG5 (0.91), GABARAPL1 (0.89), GOLGA2 (0.89), RAB10 (0.92), RAB1B (0.92), RAB33A (0.95), RAB39B (0.92), RAB43 (0.92), RAB4A (0.92), RAB6B (0.92).